Nicotinate and nicotinamide metabolism - Aerococcus mictus
KEGG pathway amit00760
Organism: Aerococcus mictus (Prokaryotes > Bacteria > Bacilli > Aerococcus)
Genes are placed on KEGG's reference pathway by orthology. The organism may not use every step.
Only part of this genome's gene assignments is listed here.
Class: Metabolism > Metabolism of cofactors and vitamins

[NAD biosynthesis, aspartate => quinolinate => NAD (module M00115, partly present)]
1) L-Aspartate => Iminoaspartate. Reaction R00481 or R07410 or R07407.
2) Iminoaspartate => Quinolinate. Reaction R04292.
3) Quinolinate => Nicotinate D-ribonucleotide. Nicotinate D-ribonucleotide + Diphosphate + CO2 <=> Quinolinate + 5-Phospho-alpha-D-ribose 1-diphosphate (R03348, EC 2.4.2.19). Catalysed by nicotinate-nucleotide pyrophosphorylase (carboxylating): nadC (DBT49_0000340).
4) Nicotinate D-ribonucleotide <=> Deamino-NAD+. ATP + Nicotinate D-ribonucleotide <=> Diphosphate + Deamino-NAD+ (R03005, EC 2.7.7.18). Catalysed by nicotinate-nucleotide adenylyltransferase: DBT49_0003355.
5) Deamino-NAD+ => NAD+. ATP + Deamino-NAD+ + Ammonia <=> AMP + Diphosphate + NAD+ (R00189, EC 6.3.1.5). Catalysed by NAD+ synthase: nadE (DBT49_0008385).

[Further reactions]
Nicotinate D-ribonucleotide <=> Nicotinate. Nicotinate D-ribonucleotide + Diphosphate + ADP + Orthophosphate <=> Nicotinate + 5-Phospho-alpha-D-ribose 1-diphosphate + ATP + H2O + H+ (R01724, EC 6.3.4.21). Catalysed by nicotinate phosphoribosyltransferase: DBT49_0008390.
Nicotinamide D-ribonucleotide <=> NAD+. ATP + Nicotinamide D-ribonucleotide <=> Diphosphate + NAD+ (R00137, EC 2.7.7.18). Catalysed by nicotinate-nucleotide adenylyltransferase: DBT49_0003355.
NAD+ => NADP+. ATP + NAD+ <=> ADP + NADP+ (R00104, EC 2.7.1.23). Catalysed by NAD+ kinase: DBT49_0003210.
NAD+ => Nicotinamide. NAD+ + Histone N6-acetyl-L-lysine + H2O <=> Nicotinamide + Histone-L-lysine + O-Acetyl-ADP-ribose + H+ (R10633, EC 2.3.1.286). Catalysed by NAD-dependent protein deacetylase/lipoamidase: DBT49_0003865, DBT49_0003955.
NAD+ => Nicotinamide. NAD+ + Protein N6-acetyl-L-lysine + H2O <=> Nicotinamide + Protein lysine + O-Acetyl-ADP-ribose + H+ (R10634, EC 2.3.1.286). Catalysed by NAD-dependent protein deacetylase/lipoamidase: DBT49_0003865, DBT49_0003955.
